One subsystem of 2792979.9 (emmamglass/bacterialvaginosis_interactions), a genome-scale metabolic model of Gardnerella swidsinskii: 4 reactions and 6 genes.
The model file names no subsystems; reactions are grouped by the subsystem or pathway that their identifiers have in BiGG, VMH, KEGG or MetaCyc, so a group may be only a fragment of its pathway.
Gene identifiers with a prefix, such as gwc:GWCH70_0704, appear to be sequence matches in KEGG and can belong to other species.

- Sucrose + H2O <-> D-Fructose + ALPHA-D-GLUCOSE in the cytosol. Sucrose Alpha-Glucohydrolase (EC 3.2.1.10, 3.2.1.20, 3.2.1.26), encoded by gwc:GWCH70_0704 or gva:HMPREF0424_1332.
- beta-Lactose + H2O <-> beta D-Galactose + ALPHA-D-GLUCOSE in the cytosol. Lactose galactohydrolase (EC 3.2.1.108), encoded by bbf:BBB_0459.
- UDP-glucose <-> UDP-galactose in the cytosol. 4-epimerase (EC 5.1.3.2), encoded by gva:HMPREF0424_1119.
- UDP-galactose <-> UDP-D-galacto-1,4-furanose in the cytosol. UDP-D-galactopyranose furanomutase (EC 5.4.99.9), encoded by gva:HMPREF0424_1179 or lacy:A4V08_23345.

Genes: gwc:GWCH70_0704, gva:HMPREF0424_1332, bbf:BBB_0459, gva:HMPREF0424_1179, lacy:A4V08_23345, gva:HMPREF0424_1119

Subsystem: Galactose metabolism